Cellular respiration > oxidative phosphorylation > cytochrome c > CCM cytochrome c maturation system (system I) > apocytochrome-heme assembly complex > component CcmFn
Manihot esculenta, MapMan bin assignment (MapMan store resource 540)

Identifier: 2.4.4.2.3.2
Parent bin: Cellular respiration > oxidative phosphorylation > cytochrome c > CCM cytochrome c maturation system (system I) > apocytochrome-heme assembly complex

Genes assigned to this bin (2):
- yp_009709942.1
- manes.18g017700
